Organism: Glycine max
Source: MapMan bin assignment (PLAZA 5.0)

Genes assigned to this bin (2):
- LOC100526901 (uncharacterized LOC100526901)
- LOC100776314 (cupin-like domain-containing protein)

MapMan bin: RNA biosynthesis > organelle machinery > RNA polymerase activities > plastid-encoded RNA polymerase (PEP) complex > regulatory co-factor components > component TAC18
Identifier: 15.6.1.2.3.8
Parent bin: RNA biosynthesis > organelle machinery > RNA polymerase activities > plastid-encoded RNA polymerase (PEP) complex > regulatory co-factor components
